Organism: Pisum sativum
Source: MapMan bin assignment (PLAZA 5.0)

Genes assigned to this bin (4):
Psat7g060840, Psat4g078920, Psat1g019560, Psat7g113680

MapMan bin: Multi-process regulation > Programmed Cell Death (PCD) system > PCD regulatory protein (LSD/LOL)
Identifier: 27.2.1
Parent bin: Multi-process regulation > Programmed Cell Death (PCD) system
